Hypericibacter-adhaerens (paromita98/RECONSTRUCTION-OF-GENOME-SCALE-METABOLIC-MODEL): L-isoleucine biosynthesis III
Organism: Hypericibacter adhaerens
21 reactions and 11 genes.

1. L-Leucine:2-oxoglutarate aminotransferase (rxn00806_c0), EC 2.6.1.42
   2-Oxoglutarate + L-Leucine <=> L-Glutamate + 4MOP  (cytosol)
   Genes: NZ_CP042582_1_1066852_1067685
   KEGG R01090; MetaNetX MNXR96229

2. L-Valine:2-oxoglutarate aminotransferase (rxn00903_c0), EC 2.6.1.42
   2-Oxoglutarate + L-Valine <=> L-Glutamate + 3-Methyl-2-oxobutanoate  (cytosol)
   Genes: NZ_CP042582_1_1066852_1067685
   KEGG R01214; MetaNetX MNXR96230

3. L-Isoleucine:2-oxoglutarate aminotransferase (rxn01575_c0), EC 2.6.1.42
   2-Oxoglutarate + L-Isoleucine <=> L-Glutamate + 3MOP  (cytosol)
   Genes: NZ_CP042582_1_1066852_1067685
   KEGG R02199; MetaNetX MNXR96228

4. (R)-2,3-Dihydroxy-3-methylbutanoate:NADP+ oxidoreductase (isomerizing) (rxn15466_c0), EC 1.1.1.86, 1.1.1.89
   NADP + (2R)-2,3-dihydroxy-3-methylbutanoate <=> H+ + NADPH + (2S)-2-hydroxy-2-methyl-3-oxobutanoate  (cytosol)
   Genes: NZ_CP042582_1_1376632_1377648

5. (S)-2-Acetolactate pyruvate-lyase (carboxylating) (rxn15491_c0), EC 2.2.1.6, 4.1.3.18
   TPP + (2S)-2-hydroxy-2-methyl-3-oxobutanoate <=> Pyruvate + 2-Hydroxyethyl-ThPP  (cytosol)
   Genes: NZ_CP042582_1_1011603_1009966 or NZ_CP042582_1_1336927_1335323 or NZ_CP042582_1_1374191_1375942 or NZ_CP042582_1_2147610_2146015 or NZ_CP042582_1_2844001_2845590

6. pyruvate:pyruvate acetaldehydetransferase (decarboxylating) (rxn00003_c0), EC 2.2.1.6, 4.1.3.18
   H+ + 2 Pyruvate => CO2 + ALCTT  (cytosol)
   Genes: NZ_CP042582_1_1011603_1009966 or NZ_CP042582_1_1336927_1335323 or NZ_CP042582_1_1374191_1375942 or NZ_CP042582_1_2147610_2146015 or NZ_CP042582_1_2844001_2845590
   KEGG R00006; MetaNetX MNXR106335

7. 2-Acetolactate pyruvate-lyase (carboxylating) (rxn02185_c0), EC 2.2.1.6, 4.1.3.18
   ALCTT + TPP <=> Pyruvate + 2-Hydroxyethyl-ThPP  (cytosol)
   Genes: NZ_CP042582_1_1011603_1009966 or NZ_CP042582_1_1336927_1335323 or NZ_CP042582_1_1374191_1375942 or NZ_CP042582_1_2147610_2146015 or NZ_CP042582_1_2844001_2845590
   KEGG R03050; MetaNetX MNXR107912

8. pyruvate:thiamin diphosphate acetaldehydetransferase (decarboxylating) (rxn00011_c0), EC 2.2.1.6, 4.1.3.18
   H+ + Pyruvate + TPP => CO2 + 2-Hydroxyethyl-ThPP  (cytosol)
   Genes: (NZ_CP042582_1_1011603_1009966 or NZ_CP042582_1_1336927_1335323 or NZ_CP042582_1_1374191_1375942 or NZ_CP042582_1_2147610_2146015 or NZ_CP042582_1_2844001_2845590) and NZ_CP042582_1_2492774_2493724
   KEGG R00014; MetaNetX MNXR102428

9. (S)-2-Aceto-2-hydroxybutanoate pyruvate-lyase (carboxylating) (rxn03194_c0), EC 2.2.1.6, 4.1.3.18
   2-Hydroxyethyl-ThPP + 2-Oxobutyrate <=> TPP + 2-Aceto-2-hydroxybutanoate  (cytosol)
   Genes: NZ_CP042582_1_1011603_1009966 or NZ_CP042582_1_1336927_1335323 or NZ_CP042582_1_1374191_1375942 or NZ_CP042582_1_2147610_2146015 or NZ_CP042582_1_2844001_2845590

10. (S)-2-Aceto-2-hydroxybutanoate:NADP+ oxidoreductase (isomerizing) (rxn03436_c0), EC 1.1.1.86, 1.1.1.89
   2-Aceto-2-hydroxybutanoate <=> (R)-3-Hydroxy-3-methyl-2-oxopentanoate  (cytosol)
   Genes: NZ_CP042582_1_1376632_1377648

11. (R)-2,3-Dihydroxy-3-methylpentanoate:NADP+ oxidoreductase (isomerizing) (rxn03435_c0), EC 1.1.1.86, 1.1.1.89
   NADP + 2,3-Dihydroxy-3-methylvalerate <=> H+ + NADPH + (R)-3-Hydroxy-3-methyl-2-oxopentanoate  (cytosol)
   Genes: NZ_CP042582_1_1376632_1377648

12. ketol-acid reductoisomerase (2-Acetolactate) (rxn08764_c0), EC 1.1.1.86, 1.1.1.89
   H+ + NADPH + 2-Aceto-2-hydroxybutanoate <=> NADP + 2,3-Dihydroxy-3-methylvalerate  (cytosol)
   Genes: NZ_CP042582_1_1376632_1377648

13. (R)-2,3-Dihydroxy-3-methylpentanoate hydro-lyase (rxn03437_c0), EC 4.2.1.9
   2,3-Dihydroxy-3-methylvalerate => H2O + 3MOP  (cytosol)
   Genes: NZ_CP042582_1_2320222_2321865 or NZ_CP042582_1_3165393_3163669 or NZ_CP042582_1_4397111_4395276

14. dihydroxy-acid dehydratase (2,3-dihydroxy-3-methylpentanoate) (rxn09889_c0), EC 4.2.1.9
   2,3-Dihydroxy-3-methylvalerate => H2O + (R)-2-Oxo-3-methylpentanoate  (cytosol)
   Genes: NZ_CP042582_1_2320222_2321865 or NZ_CP042582_1_3165393_3163669 or NZ_CP042582_1_4397111_4395276

15. pyruvate:2-oxobutanoate acetaldehydetransferase (decarboxylating) (rxn08043_c0), EC 2.2.1.6, 4.1.3.18
   H+ + Pyruvate + 2-Oxobutyrate => CO2 + 2-Aceto-2-hydroxybutanoate  (cytosol)
   Genes: NZ_CP042582_1_1011603_1009966 or NZ_CP042582_1_1336927_1335323 or NZ_CP042582_1_1374191_1375942 or NZ_CP042582_1_2147610_2146015 or NZ_CP042582_1_2844001_2845590

16. pyruvate:pyruvate acetaldehydetransferase (decarboxylating) (rxn15021_c0), EC 2.2.1.6, 4.1.3.18
   H+ + 2 Pyruvate => CO2 + (2S)-2-hydroxy-2-methyl-3-oxobutanoate  (cytosol)
   Genes: NZ_CP042582_1_1011603_1009966 or NZ_CP042582_1_1336927_1335323 or NZ_CP042582_1_1374191_1375942 or NZ_CP042582_1_2147610_2146015 or NZ_CP042582_1_2844001_2845590

17. (S)-2-Acetolactate methylmutase (rxn15511_c0), EC 1.1.1.86, 1.1.1.89
   (2S)-2-hydroxy-2-methyl-3-oxobutanoate <=> 2-Oxo-3-hydroxyisovalerate  (cytosol)
   Genes: NZ_CP042582_1_1376632_1377648

18. (R)-2,3-Dihydroxy-3-methylbutanoate:NADP+ oxidoreductase (isomerizing) (rxn03068_c0), EC 1.1.1.86, 1.1.1.89
   NADP + 2,3-Dihydroxy-isovalerate <=> H+ + NADPH + 2-Oxo-3-hydroxyisovalerate  (cytosol)
   Genes: NZ_CP042582_1_1376632_1377648

19. 2,3-Dihydroxy-3-methylbutanoate:NADP+ oxidoreductase (isomerizing) (rxn02186_c0), EC 1.1.1.86, 1.1.1.89
   H+ + ALCTT + NADPH => NADP + 2,3-Dihydroxy-isovalerate  (cytosol)
   Genes: NZ_CP042582_1_1376632_1377648
   KEGG R03051; MetaNetX MNXR107913

20. 2,3-Dihydroxy-3-methylbutanoate hydro-lyase (rxn00898_c0), EC 4.2.1.9
   2,3-Dihydroxy-isovalerate => H2O + 3-Methyl-2-oxobutanoate  (cytosol)
   Genes: NZ_CP042582_1_2320222_2321865 or NZ_CP042582_1_3165393_3163669 or NZ_CP042582_1_4397111_4395276
   KEGG R01209; MetaNetX MNXR106867

21. (R)-2,3-Dihydroxy-3-methylbutanoate hydro-lyase (rxn15467_c0), EC 4.2.1.9
   (2R)-2,3-dihydroxy-3-methylbutanoate => H2O + 3-Methyl-2-oxobutanoate  (cytosol)
   Genes: NZ_CP042582_1_2320222_2321865 or NZ_CP042582_1_3165393_3163669 or NZ_CP042582_1_4397111_4395276

Genes: NZ_CP042582_1_1011603_1009966, NZ_CP042582_1_1336927_1335323, NZ_CP042582_1_1374191_1375942, NZ_CP042582_1_2147610_2146015, NZ_CP042582_1_2844001_2845590, NZ_CP042582_1_2492774_2493724, NZ_CP042582_1_1066852_1067685, NZ_CP042582_1_2320222_2321865, NZ_CP042582_1_3165393_3163669, NZ_CP042582_1_4397111_4395276, NZ_CP042582_1_1376632_1377648